EMBL GEMs Flavisolibacter ginsengisoli DSM 18119: Reactions with no subsystem
Organism: Flavisolibacter ginsengisoli DSM 18119
17 reactions and 12 genes.

reaction | equation | compartment | EC | gene rule | PMID
ALCD3: Alcohol dehydrogenase (propanol) | NAD+ + 1-Propanol <-> H+ + NADH + Propanal | cytosol | 1.1.1.202 | WP_072834703.1 | -
ASR2: Arsenate reductase (thioredoxin) | Arsenate + Reduced thioredoxin -> Arsenite + H2O + Oxidized thioredoxin | cytosol | 1.20.4.4 | - | -
CYSS2 | O-Acetyl-L-serine + Thiosulfate -> Acetate + S-Sulfo-L-cysteine | cytosol | 2.5.1.47 | WP_072833323.1 | -
CYSTAi: Cysteine transaminase irreversible | L-Glutamate + Mercaptopyruvate -> 2-Oxoglutarate + L-Cysteine | cytosol | 2.6.1.3 | - | -
Growth: Biomass reaction | 0.000215957 10-Formyltetrahydrofolate + 0.497466 L-Alanine + 0.000215957 S-Adenosyl-L-methionine + 0.286451 L-Arginine + 0.233442 L-Asparagine + 0.233442 L-Aspartate + 52.4155 ATP + 0.00504062 Calcium + 0.00504062 Chloride + 0.000557809 CoA + 9.68419e-05 Co2+ + 0.129292 CTP + 0.000686609 Cu2+ + 0.0886878 L-Cysteine + 0.0253397 DATP + 0.0261638 DCTP + 0.0261638 DGTP + 0.0253397 DTTP + 0.000215957 FAD + 0.00650293 Fe2+ + 0.00756142 Fe3+ + 0.254849 L-Glutamine + 0.254849 L-Glutamate + 0.59329 Glycine + 0.208303 GTP + 47.0666 H2O + 0.0917461 L-Histidine + 0.281354 L-Isoleucine + 0.189029 Potassium + 0.436303 L-Leucine + 0.332324 L-Lysine + 0.148832 L-Methionine + 0.00840103 Magnesium + 0.000215957 5,10-Methylenetetrahydrofolate + 0.000669178 Mn2+ + 9.68419e-05 Menaquinol 8 + 0.00177318 NAD+ + 0.000432883 NADP+ + 0.179414 L-Phenylalanine + 0.214074 L-Proline + 0.000215957 Pyridoxal 5'-phosphate + 0.000215957 Riboflavin + 0.208977 L-Serine + 0.004201 Sulfate + 0.000215957 5,6,7,8-Tetrahydrofolate + 0.000215957 Thiamine diphosphate + 0.245675 L-Threonine + 0.0550478 L-Tryptophan + 0.133541 L-Tyrosine + 0.0968419 Undecaprenyl-diphospho-N-acetylmuramoyl-(N-acetylglucosamine)-L-ala-D-glu-meso-2,6-diaminopimeloyl-D-ala-D-ala + 0.139553 UTP + 0.409798 L-Valine + 0.000330231 Zinc -> 52.2462 ADP + 52.2462 H+ + 52.242 Phosphate + 0.749462 Diphosphate | cytosol | - | - | -
CYSTS_2: Cystathionine b synthase | L-Homocysteine + L-Serine -> H2O + L Cystathionine | cytosol | - | - | -
CYSTGL_1: Cystathionine g lyase | H2O + L Cystathionine -> 2-Oxobutanoate + L-Cysteine + Ammonium | cytosol | - | WP_072836975.1 | -
ECOAH5_2: 3 hydroxyacyl CoA dehydratase  3 hydroxydodecanoyl CoA | (S)-3-Hydroxydodecanoyl-CoA <-> H2O + Trans Dodec 2 enoyl CoA | cytosol | - | WP_072835306.1 | -
FLDO: NAD(P)H-flavin oxidoreductase | Reduced FMN + NADP+ -> FMN + H+ + NADPH | cytosol | 1.5.1.39 | WP_072836046.1 | -
GTHPe_1: Glutathione peroxidase | Oxidized glutathione + 2 H2O <-> 2 Reduced glutathione + Hydrogen peroxide | extracellular space | - | WP_072834068.1 | -
HACD1_2: 3 hydroxyacyl CoA dehydrogenase  acetoacetyl CoA | Acetoacetyl-CoA + H+ + NADH <-> NAD+ + S 3 Hydroxybutyryl CoA | cytosol | - | WP_072834504.1 or WP_072836163.1 | -
ECOAH1_2: 3 hydroxyacyl CoA dehydratase  3 hydroxybutanoyl CoA | S 3 Hydroxybutyryl CoA <-> Crotonoyl-CoA + H2O | cytosol | - | WP_072835306.1 | -
HMGCOASi: Hydroxymethylglutaryl CoA synthase (ir) | Acetoacetyl-CoA + Acetyl-CoA + H2O -> CoA + H+ + Hydroxymethylglutaryl CoA | cytosol | 2.3.3.10 | - | -
ICH: IMP cyclohydrolase | 5-Formamido-1-(5-phospho-D-ribosyl)imidazole-4-carboxamide -> H2O + IMP | cytosol | 3.5.4.10 | WP_072834079.1 | -
PGK_1: Phosphoglycerate kinase | 3-Phospho-D-glyceroyl phosphate + ADP <-> 3-Phospho-D-glycerate + ATP | cytosol | - | WP_072836939.1 | -
PGM_1: Phosphoglycerate mutase | 3-Phospho-D-glycerate <-> D-Glycerate 2-phosphate | cytosol | 5.4.2.12 | WP_072834131.1 | -
PPGKr | D-Glucose 6-phosphate + H2O -> D-Glucose + Phosphate | cytosol | 3.1.3.9 | WP_072833198.1 | -